One subsystem of EMBL GEMs Clostridium cellulovorans 743B, a genome-scale metabolic model of Clostridium cellulovorans 743B: 10 reactions and 13 genes.
The model file names no subsystems; reactions are grouped by the subsystem or pathway that their identifiers have in BiGG, VMH, KEGG or MetaCyc, so a group may be only a fragment of its pathway.

1. Acetate kinase, EC 2.7.2.15
   Acetate + ATP ⇌ Acetyl phosphate + ADP  (cytosol)
   Genes: WP_010077148.1

2. Phosphotransacetylase, EC 2.3.1.8
   Acetyl-CoA + Phosphate ⇌ Acetyl phosphate + CoA  (cytosol)
   Genes: WP_010073683.1 or WP_010077149.1

3. Aldose reductase (acetol)
   Acetol + H+ + NADPH → (S)-Propane-1,2-diol + NADP+  (cytosol)

4. Lactate racemase, EC 5.1.2.1
   L-Lactate ⇌ D-Lactate  (cytosol)

5. Sodium transport out via ABC system, EC 3.6.3.15, 3.6.3.7
   ATP [cytosol] + H2O [cytosol] + Sodium [cytosol] → ADP [cytosol] + H+ [cytosol] + Phosphate [cytosol] + Sodium [extracellular space]
   Genes: WP_010073537.1 and WP_010073538.1

6. Pyruvate formate lyase, EC 2.3.1.54
   CoA + Pyruvate → Acetyl-CoA + Formate  (cytosol)
   Genes: WP_010077232.1 or (WP_010076213.1 and WP_010076214.1) or (WP_010077232.1 and WP_013291696.1)

7. Acetaldehyde dehydrogenase (acetylating), EC 1.2.1.10
   Acetaldehyde + CoA + NAD+ ⇌ Acetyl-CoA + H+ + NADH  (cytosol)
   Genes: WP_013291751.1 or (WP_010076251.1 and WP_010077088.1)

8. Succinyl-CoA:acetate CoA transferase, EC 2.8.3.18
   Acetate + Succinyl-CoA ⇌ Acetyl-CoA + Succinate  (cytosol)

9. Alcohol dehydrogenase  reverse rxn  acetaldehyde   ethanol, EC 1.1.1.71
   Acetaldehyde + H+ + NADH → Ethanol + NAD+  (cytosol)
   Genes: WP_010074213.1

10. Alcohol dehydrogenase (ethanol), EC 1.1.1.71
   Ethanol + NAD+ ⇌ Acetaldehyde + H+ + NADH  (cytosol)
   Genes: WP_010074213.1 or WP_013291751.1

Genes: WP_013291751.1, WP_010076251.1, WP_010077088.1, WP_010077148.1, WP_010074213.1, WP_010073537.1, WP_010073538.1, WP_010077232.1, WP_010076213.1, WP_010076214.1, WP_013291696.1, WP_010073683.1, WP_010077149.1

Subsystem: Pyruvate metabolism